Bacterial secretion system - Thiomonas arsenitoxydans
KEGG pathway thi03070
Organism: Thiomonas arsenitoxydans (Prokaryotes > Bacteria > Betaproteobacteria > Thiomonas)
Genes are placed on KEGG's reference pathway by orthology. The organism may not use every step.
Class: Environmental Information Processing > Membrane transport

Gram-negative bacteria secrete a wide range of proteins whose functions include biogenesis of organelles, such as pilli and flagella, nutrient acquisition, virulence, and efflux of drugs and other toxins. Six distinct secretion systems have been shown to mediate protein export through the inner and outer membranes of Gram-negative bacteria. These pathways are highly conserved throughout the Gram-negative bacterial species. In Gram-positive bacteria, secreted proteins are commonly translocated across the single membrane by the Sec pathway or the two-arginine (Tat) pathway.

## Genes
* THI_1074: putative Integral outer membrane protein TolC, efflux pump component [K12340]
* THI_2241: putative type I secretion outer membrane TolC protein [K12340]
* THI_3318: putative general secretion pathway protein [K02453]
* hypothetical protein (THI_3327): putative exported protein [K02452]
* THI_3316: Putative General secretion pathway protein F [K02455]
* gspG (THI_3326): LspG precursor (Type II protein secretion LspG pseudopilin) [K02456]
* THI_3325: putative Type II secretory pathway, pseudopilin PulG [K02457]
* THI_3324: hypothetical protein [K02458]
* THI_3323: hypothetical protein [K02459]
* THI_3322: putative General secretion pathway protein K [K02460]
* THI_3321: Putative general secretion pathway protein L [K02461]
* THI_3320: conserved hypothetical protein [K02462]
* THI_1210: putative Bacterial type II secretion system protein E [K02454; EC 7.4.2.8]
* xcpR (THI_3317): General secretion pathway protein E (Type II traffic warden ATPase) [K02454; EC 7.4.2.8]
* secD (THI_0100): protein-export membrane protein SecD [K03072]
* secF (THI_0101): Preprotein translocase subunit SecF [K03074]
* THI_3725: putative Preprotein translocase secE subunit [K03073]
* THI_2641: putative Preprotein translocase SecG subunit [K03075]
* secY (THI_3017): Preprotein translocase subunit secY [K03076]
* yajC (THI_0099): Preprotein translocase subunit YajC [K03210]
* oaxA (THI_3822): Inner membrane protein oxaA [K03217]
* secA (THI_0410): Preprotein translocase secA subunit [K03070; EC 7.4.2.8]
* ftsY (THI_0980): Cell division protein ftsY homolog [K03110]
* THI_0973: putative Bacterial protein export chaperone SecB [K03071]
* ffh (THI_0641): Signal recognition particle protein (Fifty-four homolog) (p48) [K03106; EC 3.6.5.4]
* THI_0734: putative Sec-independent protein translocase protein tatA/E homolog 2 [K03116]
* tatA (THI_1121): Sec-independent protein translocase protein tatA [K03116]
* THI_1122: putative Sec-independent protein translocase protein tatB [K03117]
* tatC (THI_1124): Sec-independent protein translocase protein tatC [K03118]
* THI_2316: putative Lytic transglycosylase [K03194]
* virB1 (THI_p0061): Type IV secretion system protein VirB1 [K03194]
* virB2 (THI_p0059): Type IV secretory pathway, VirB2 component [K03197]
* virB3 (THI_p0058): Type IV secretory pathway, VirB3 component [K03198]
* virB5 (THI_p0054): Type IV secretory pathway, VirB5 component [K03200]
* virB9 (THI_p0050): Type IV secretory pathway, VirB9 component [K03204]
* virB6 (THI_p0052): Type IV secretory pathway, VirB6 component [K03201]
* virB8 (THI_p0051): Type IV secretory pathway, VirB8 component [K03203]
* virB10 (THI_p0049): Type IV secretory pathway, VirB10 component [K03195]
* virB4 (THI_p0055): Type IV secretory pathway, VirB4 component [K03199; EC 7.4.2.8]
* trwdD (THI_p0048): Type IV secretory pathway, VirB11 component [K03196; EC 7.4.2.8]
* virD4 (THI_p0047): Type IV secretory pathway, VirD4 component [K03205; EC 7.4.2.8]
